KBase model GCF_000830985.1: Reactions with no subsystem (part 2 of 2)
Organism: Marinobacter similis
196 reactions and 135 genes.

- NADPH + H+ + 4-methyl-3-oxo-hexanoyl-ACP ⇌ NADP + 4-methyl-3-hydroxy-hexanoyl-ACP in the cytosol. 4-methyl-3-oxo-hexanoyl-ACP:NADP+ oxidoreductase (EC 1.1.1.0), encoded by AU14_RS15630 and AU14_RS17370 and AU14_RS12450 and AU14_RS05175 and AU14_RS15615 and AU14_RS14825 and AU14_RS12545.
- 4-methyl-3-hydroxy-hexanoyl-ACP → H2O + 4-methyl-trans-hex-2-enoyl-ACP in the cytosol. 4-methyl-3-hydroxy-hexanoyl-ACP hydro-lyase (EC 4.2.1.0), no gene assigned.
- NADPH + H+ + 4-methyl-trans-hex-2-enoyl-ACP → NADP + 4-methyl-hexanoyl-ACP in the cytosol. 4-methyl-trans-hex-2-enoyl-ACP:NADP+ oxidoreductase (A-specific) (EC 1.3.1.0), no gene assigned.
- Malonyl-acyl-carrierprotein- + 4-methyl-hexanoyl-ACP → CO2 + ACP + 6-methyl-3-oxo-octanoyl-ACP in the cytosol. 4-methyl-hexanoyl-ACP:malonyl-[acyl-carrier-protein] C-acyltransferase (decarboxylating) (EC 2.3.1.0), encoded by AU14_RS01195.
- NADPH + H+ + 6-methyl-3-oxo-octanoyl-ACP ⇌ NADP + 6-methyl-3-hydroxy-octanoyl-ACP in the cytosol. 6-methyl-3-oxo-octanoyl-ACP:NADP+ oxidoreductase (EC 1.1.1.0), encoded by AU14_RS15630 and AU14_RS17370 and AU14_RS12450 and AU14_RS05175 and AU14_RS15615 and AU14_RS14825 and AU14_RS12545.
- 6-methyl-3-hydroxy-octanoyl-ACP → H2O + 6-methyl-trans-oct-2-enoyl-ACP in the cytosol. 6-methyl-3-hydroxy-octanoyl-ACP hydro-lyase (EC 4.2.1.0), no gene assigned.
- NADH + H+ + 6-methyl-trans-oct-2-enoyl-ACP → NAD + 6-methyl-octanoyl-ACP in the cytosol. 6-methyl-trans-oct-2-enoyl-ACP:NAD+ oxidoreductase (A-specific) (EC 1.3.1.0), no gene assigned.
- Malonyl-acyl-carrierprotein- + 6-methyl-octanoyl-ACP → CO2 + ACP + 8-methyl-3-oxo-decanoyl-ACP in the cytosol. 6-methyl-octanoyl-ACP:malonyl-[acyl-carrier-protein] C-acyltransferase (decarboxylating) (EC 2.3.1.0), encoded by AU14_RS01195.
- NADPH + H+ + 8-methyl-3-oxo-decanoyl-ACP ⇌ NADP + 8-methyl-3-hydroxy-decanoyl-ACP in the cytosol. 8-methyl-3-oxo-decanoyl-ACP:NADP+ oxidoreductase (EC 1.1.1.0), encoded by AU14_RS15630 and AU14_RS17370 and AU14_RS12450 and AU14_RS05175 and AU14_RS15615 and AU14_RS14825 and AU14_RS12545.
- 8-methyl-3-hydroxy-decanoyl-ACP → H2O + 8-methyl-trans-dec-2-enoyl-ACP in the cytosol. 8-methyl-3-hydroxy-decanoyl-ACP hydro-lyase (EC 4.2.1.0), no gene assigned.
- NADH + H+ + 8-methyl-trans-dec-2-enoyl-ACP → NAD + 8-methyl-decanoyl-ACP in the cytosol. 8-methyl-trans-dec-2-enoyl-ACP:NAD+ oxidoreductase (A-specific) (EC 1.3.1.0), no gene assigned.
- Malonyl-acyl-carrierprotein- + 8-methyl-decanoyl-ACP → CO2 + ACP + 10-methyl-3-oxo-dodecanoyl-ACP in the cytosol. 8-methyl-decanoyl-ACP:malonyl-[acyl-carrier-protein] C-acyltransferase (decarboxylating) (EC 2.3.1.0), encoded by AU14_RS01195.
- NADPH + H+ + 10-methyl-3-oxo-dodecanoyl-ACP ⇌ NADP + 10-methyl-3-hydroxy-dodecanoyl-ACP in the cytosol. 10-methyl-3-oxo-dodecanoyl-ACP:NADP+ oxidoreductase (EC 1.1.1.0), encoded by AU14_RS15630 and AU14_RS17370 and AU14_RS12450 and AU14_RS05175 and AU14_RS15615 and AU14_RS14825 and AU14_RS12545.
- 10-methyl-3-hydroxy-dodecanoyl-ACP → H2O + 10-methyl-trans-dodec-2-enoyl-ACP in the cytosol. 10-methyl-3-hydroxy-dodecanoyl-ACP hydro-lyase (EC 4.2.1.0), no gene assigned.
- NADPH + H+ + 10-methyl-trans-dodec-2-enoyl-ACP → NADP + 10-methyl-dodecanoyl-ACP in the cytosol. 10-methyl-trans-dodec-2-enoyl-ACP:NADP+ oxidoreductase (A-specific) (EC 1.3.1.0), no gene assigned.
- Malonyl-acyl-carrierprotein- + 10-methyl-dodecanoyl-ACP → CO2 + ACP + 12-methyl-3-oxo-tetra-decanoyl-ACP in the cytosol. 10-methyl-dodecanoyl-ACP:malonyl-[acyl-carrier-protein] C-acyltransferase (decarboxylating) (EC 2.3.1.0), encoded by AU14_RS01195.
- NADPH + H+ + 12-methyl-3-oxo-tetra-decanoyl-ACP ⇌ NADP + 12-methyl-3-hydroxy-tetra-decanoyl-ACP in the cytosol. 12-methyl-3-oxo-tetra-decanoyl-ACP:NADP+ oxidoreductase (EC 1.1.1.0), encoded by AU14_RS15630 and AU14_RS17370 and AU14_RS12450 and AU14_RS05175 and AU14_RS15615 and AU14_RS14825 and AU14_RS12545.
- 12-methyl-3-hydroxy-tetra-decanoyl-ACP → H2O + 12-methyl-trans-tetra-dec-2-enoyl-ACP in the cytosol. 12-methyl-3-hydroxy-tetra-decanoyl-ACP hydro-lyase (EC 4.2.1.0), no gene assigned.
- NADH + H+ + 12-methyl-trans-tetra-dec-2-enoyl-ACP → NAD + 12-methyl-tetra-decanoyl-ACP in the cytosol. 12-methyl-trans-tetra-dec-2-enoyl-ACP:NAD+ oxidoreductase (A-specific) (EC 1.3.1.0), no gene assigned.
- Malonyl-acyl-carrierprotein- + 12-methyl-tetra-decanoyl-ACP → CO2 + ACP + 14-methyl-3-oxo-hexa-decanoyl-ACP in the cytosol. 12-methyl-tetra-decanoyl-ACP:malonyl-[acyl-carrier-protein] C-acyltransferase (decarboxylating) (EC 2.3.1.0), encoded by AU14_RS01195.
- NADPH + H+ + 14-methyl-3-oxo-hexa-decanoyl-ACP ⇌ NADP + 14-methyl-3-hydroxy-hexa-decanoyl-ACP in the cytosol. 14-methyl-3-oxo-hexa-decanoyl-ACP:NADP+ oxidoreductase (EC 1.1.1.0), encoded by AU14_RS15630 and AU14_RS17370 and AU14_RS12450 and AU14_RS05175 and AU14_RS15615 and AU14_RS14825 and AU14_RS12545.
- 14-methyl-3-hydroxy-hexa-decanoyl-ACP → H2O + 14-methyl-trans-hexa-dec-2-enoyl-ACP in the cytosol. 14-methyl-3-hydroxy-hexa-decanoyl-ACP hydro-lyase (EC 4.2.1.0), no gene assigned.
- NADPH + H+ + 14-methyl-trans-hexa-dec-2-enoyl-ACP → NADP + 14-methyl-hexa-decanoyl-ACP in the cytosol. 14-methyl-trans-hexa-dec-2-enoyl-ACP:NADP+ oxidoreductase (A-specific) (EC 1.3.1.0), no gene assigned.
- 24 UDP-N-acetylglucosamine + Anteisoheptadecanoyllipoteichoic acid (n=24), linked, unsubstituted ⇌ 24 UDP + Anteisoheptadecanoyllipoteichoic acid (n=24), linked, N-acetyl-D-glucosamine in the cytosol. anteisoheptadecanoyl-lipoteichoic acid synthesis (n=24), linked, N-acetylglucosamine substituted (EC 2.7.8.-), encoded by AU14_RS12260.
- Citrate ⇌ Isocitrate in the cytosol. citrate hydroxymutase (EC 4.2.1.3), encoded by AU14_RS07460.
- H2O + Cyanate → Carbamate in the cytosol. carbamate hydro-lyase (EC 4.2.1.104), encoded by AU14_RS10085.
- → DNA replication in the cytosol. DNA replication, encoded by AU14_RS02730 and AU14_RS01085 and AU14_RS06355 and AU14_RS06440 and AU14_RS13080 and AU14_RS11745 and AU14_RS06435 and AU14_RS13445 and AU14_RS02735.
- H2O + gly-asp-L ⇌ Glycine + L-Aspartate in the cytosol. aminopeptidase (EC 3.4.13.18), encoded by AU14_RS16185 or AU14_RS15900.
- H2O + Gly-Phe ⇌ Glycine + L-Phenylalanine in the cytosol. Gly-Phe aminopeptidase (EC 3.4.11.2), encoded by AU14_RS16185 or AU14_RS15900.
- H2O + L-alanylglycine ⇌ Glycine + L-Alanine in the cytosol. aminopeptidase (EC 3.4.13.18), encoded by AU14_RS16185 or AU14_RS15900.
- H2O + Gly-Tyr ⇌ Glycine + L-Tyrosine in the cytosol. Gly-Try aminopeptidase (EC 3.4.11.2), encoded by AU14_RS16185 or AU14_RS15900.
- H2O + Gly-Gln ⇌ Glycine + L-Glutamine in the cytosol. aminopeptidase (EC 3.4.13.18), encoded by AU14_RS16185 or AU14_RS15900.
- H2O + Gly-Cys ⇌ Glycine + L-Cysteine in the cytosol. Gly-Cys aminopeptidase (EC 3.4.11.2), encoded by AU14_RS16185 or AU14_RS15900.
- H2O + gly-glu-L ⇌ L-Glutamate + Glycine in the cytosol. methionyl aminopeptidase, encoded by AU14_RS16185 or AU14_RS15900.
- ATP + L-Glutamate + 10-Formyltetrahydrofolate → ADP + Phosphate + H+ + 10-Formyl-THF-L-glutamate in the cytosol. 10-Formyltetrahydrofolate:L-glutamate ligase (ADP-forming) (EC 6.3.2.12, 6.3.2.17), encoded by AU14_RS01380.
- H2O + ala-L-glu-L ⇌ L-Glutamate + L-Alanine in the cytosol. methionyl aminopeptidase, encoded by AU14_RS16185 or AU14_RS15900.
- H2O + 2 ATP + 2 L-Glutamine + Hydrogenobyrinate ⇌ 2 ADP + PPi + 2 L-Glutamate + H+ + Hydrogenobyrinate diamide in the cytosol. Hydrogenobyrinate  <=> Hydrogenobyrinate a,c diamide, encoded by AU14_RS04295.
- H2O + ala-L-Thr-L ⇌ L-Alanine + L-Threonine in the cytosol. methionyl aminopeptidase, encoded by AU14_RS16185 or AU14_RS15900.
- H2O + Ala-Gln ⇌ L-Alanine + L-Glutamine in the cytosol. aminopeptidase (EC 3.4.13.18), encoded by AU14_RS16185 or AU14_RS15900.
- H2O + ala-L-asp-L ⇌ L-Alanine + L-Aspartate in the cytosol. aminopeptidase (EC 3.4.13.18), encoded by AU14_RS16185 or AU14_RS15900.
- H2O + Ala-His ⇌ L-Alanine + L-Histidine in the cytosol. aminopeptidase (EC 3.4.13.18), encoded by AU14_RS16185 or AU14_RS15900.
- H2O + H+ + met-L-ala-L ⇌ L-Alanine + L-Methionine in the cytosol. methionyl aminopeptidase, encoded by AU14_RS16185 or AU14_RS15900.
- H2O + Gly-Met ⇌ Glycine + L-Methionine in the cytosol. aminopeptidase (EC 3.4.13.18), encoded by AU14_RS16185 or AU14_RS15900.
- H2O + Gly-Leu ⇌ Glycine + L-Leucine in the cytosol. Gly-Leu aminopeptidase (EC 3.4.11.2), encoded by AU14_RS16185 or AU14_RS15900.
- H2O + gly-asn-L ⇌ Glycine + L-Asparagine in the cytosol. methionyl aminopeptidase, encoded by AU14_RS16185 or AU14_RS15900.
- Malonyl-acyl-carrierprotein- + 4-methyl-pentanoyl-ACP → CO2 + ACP + 6-methyl-3-oxo-heptanoyl-ACP in the cytosol. 4-methyl-pentanoyl-ACP:malonyl-[acyl-carrier-protein] C-acyltransferase (decarboxylating) (EC 2.3.1.0), encoded by AU14_RS01195.
- NADPH + H+ + 6-methyl-3-oxo-heptanoyl-ACP ⇌ NADP + 6-methyl-3-hydroxy-heptanoyl-ACP in the cytosol. 6-methyl-3-oxo-heptanoyl-ACP:NADP+ oxidoreductase (EC 1.1.1.0), encoded by AU14_RS15630 and AU14_RS17370 and AU14_RS12450 and AU14_RS05175 and AU14_RS15615 and AU14_RS14825 and AU14_RS12545.
- NAD + TTP ⇌ NADP + H+ + dTDP in the cytosol. NAD kinase (dTTP) (EC 2.7.1.23), encoded by AU14_RS15875.
- 24 UDP-N-acetylglucosamine + Palmitoyllipoteichoic acid (n=24), linked, unsubstituted ⇌ 24 UDP + Palmitoyllipoteichoic acid (n=24), linked, N-acetyl-D-glucosamine in the cytosol. palmitoyl-lipoteichoic acid synthesis (n=24), linked, N-acetylglucosamine substituted (EC 2.7.8.-), encoded by AU14_RS12260.
- H2O + gly-pro-L → Glycine + L-Proline in the cytosol. methionyl aminopeptidase, encoded by AU14_RS16185 or AU14_RS15900.
- O2 + 2 2-Methylbutyryl-CoA → 2 H2O + 2 Tiglyl-CoA in the cytosol. (S)-2-methylbutanoyl-CoA:oxygen 2,3-oxidoreductase (EC 1.3.99.2), encoded by AU14_RS08715 and AU14_RS14815 and AU14_RS18000 and AU14_RS10050.
- ATP + CoA + fa4 → PPi + AMP + fa4coa in the cytosol. FACOAL150(anteiso) (EC 6.2.1.3), encoded by AU14_RS06240 and AU14_RS15610 and AU14_RS10175 and AU14_RS15645 and AU14_RS15775.
- Malonyl-acyl-carrierprotein- + 6-methyl-heptanoyl-ACP → CO2 + ACP + 8-methyl-3-oxo-nonanoyl-ACP in the cytosol. 6-methyl-heptanoyl-ACP:malonyl-[acyl-carrier-protein] C-acyltransferase (decarboxylating) (EC 2.3.1.0), encoded by AU14_RS01195.
- NADPH + H+ + 8-methyl-3-oxo-nonanoyl-ACP ⇌ NADP + 8-methyl-3-hydroxy-nonanoyl-ACP in the cytosol. 8-methyl-3-oxo-nonanoyl-ACP:NADP+ oxidoreductase (EC 1.1.1.0), encoded by AU14_RS15630 and AU14_RS17370 and AU14_RS12450 and AU14_RS05175 and AU14_RS15615 and AU14_RS14825 and AU14_RS12545.
- 24 UDP-N-acetylglucosamine + Anteisopentadecanoyllipoteichoic acid (n=24), linked, unsubstituted ⇌ 24 UDP + Anteisopentadecanoyllipoteichoic acid (n=24), linked, N-acetyl-D-glucosamine in the cytosol. anteisopentadecanoyl-lipoteichoic acid synthesis (n=24), linked, N-acetylglucosamine substituted (EC 2.7.8.-), encoded by AU14_RS12260.
- ATP + H2CO3 + AIR → ADP + Phosphate + H+ + 5'-Phosphoribosyl-4-carboxy-5-aminoimidazole in the cytosol. NCAIR synthetase and NCAIR mutase, encoded by AU14_RS12510 and AU14_RS12505.
- Acetyl-CoA + Carboxybiotin-carboxyl-carrier protein → Malonyl-CoA + Holo-[carboxylase] in the cytosol. Acetyl-CoA:carbon-dioxide ligase (ADP-forming) (EC 6.4.1.2), encoded by AU14_RS16620.
- H+ + dATP + GMP ⇌ GDP + dADP in the cytosol. guanylate kinase (GMP:dATP), encoded by AU14_RS11370.
- → RNA transcription in the cytosol. RNA transcription, encoded by AU14_RS04010 and AU14_RS18145 and AU14_RS13060 and AU14_RS09135 and AU14_RS09255.
- O2 + 4 H+ + 4 Cytochrome c2+ ⇌ 2 H2O + 4 Cytochrome c3+ in the cytosol. Ferrocytochrome-c:oxygen oxidoreductase (EC 1.7.2.1, 1.9.3.1), encoded by AU14_RS06695 or AU14_RS06700 or AU14_RS00335 or AU14_RS00340 or AU14_RS06710.
- H2O + NAD + Aminoacetaldehyde → NADH + Glycine + 2 H+ in the cytosol. aldehyde dehydrogenase (aminoacetaldehyde, NAD), encoded by AU14_RS07890.
- H2O + Ala-Leu → L-Alanine + L-Leucine in the cytosol. aminopeptidase (EC 3.4.13.18), encoded by AU14_RS16185 or AU14_RS15900.
- ATP + CoA + fa12 → PPi + AMP + fa12coa in the cytosol. FACOAL170(anteiso) (EC 6.2.1.3), encoded by AU14_RS06240 and AU14_RS15610 and AU14_RS10175 and AU14_RS15645 and AU14_RS15775.
- → Protein biosynthesis in the cytosol. Protein biosynthesis, encoded by AU14_RS13610 and AU14_RS13005 and AU14_RS13440 and AU14_RS08355 and AU14_RS12970 and AU14_RS12995 and AU14_RS00655 and AU14_RS13625 and AU14_RS09140 and AU14_RS08755 and AU14_RS11450 and AU14_RS13030 and AU14_RS13055 and AU14_RS12940 and AU14_RS12980 and AU14_RS15945 and AU14_RS13020 and AU14_RS15940 and AU14_RS12945 and AU14_RS18155 and AU14_RS13010 and AU14_RS18140 and AU14_RS11845 and AU14_RS12965 and AU14_RS12935 and AU14_RS02905 and AU14_RS13640 and AU14_RS12990 and AU14_RS08740 and AU14_RS07945 and AU14_RS13050 and AU14_RS13035 and AU14_RS13450 and AU14_RS14155 and AU14_RS13015 and AU14_RS12975 and AU14_RS16190 and AU14_RS16380 and AU14_RS08360 and AU14_RS13065 and AU14_RS09175 and AU14_RS11840 and AU14_RS11835 and AU14_RS07950 and AU14_RS13605 and AU14_RS12950 and AU14_RS12960 and AU14_RS04030 and AU14_RS18130 and AU14_RS11615 and AU14_RS18160 and AU14_RS06555 and AU14_RS13025 and AU14_RS14315 and AU14_RS08745 and AU14_RS13045 and AU14_RS01420 and AU14_RS13000 and AU14_RS12985.
- Malonyl-acyl-carrierprotein- + 12-methyl-tridecanoyl-ACP → CO2 + ACP + 14-methyl-3-oxo-pentadecanoyl-ACP in the cytosol. 12-methyl-tridecanoyl-ACP:malonyl-[acyl-carrier-protein] C-acyltransferase (decarboxylating) (EC 2.3.1.0), encoded by AU14_RS01195.
- NADPH + H+ + 14-methyl-3-oxo-pentadecanoyl-ACP ⇌ NADP + 14-methyl-3-hydroxy-pentadecanoyl-ACP in the cytosol. 14-methyl-3-oxo-pentadecanoyl-ACP:NADP+ oxidoreductase (EC 1.1.1.0), encoded by AU14_RS15630 and AU14_RS17370 and AU14_RS12450 and AU14_RS05175 and AU14_RS15615 and AU14_RS14825 and AU14_RS12545.
- NADH + H+ + (2E)-Decenoyl-CoA → NAD + Decanoyl-CoA in the cytosol. acyl-CoA dehydrogenase (decanoyl-CoA), encoded by AU14_RS08715 and AU14_RS14815 and AU14_RS18000 and AU14_RS10050.
- ATP + D-Fructose ⇌ ADP + H+ + D-fructose-6-phosphate in the cytosol. ATP:D-fructose 6-phosphotransferase (EC 2.7.1.1, 2.7.1.4), encoded by AU14_RS02025.
- D-glucose-6-phosphate ⇌ D-fructose-6-phosphate in the cytosol. D-glucose-6-phosphate aldose-ketose-isomerase (EC 5.3.1.9), encoded by AU14_RS11475.
- NH3 + D-fructose-6-phosphate → H2O + D-Glucosamine1-phosphate in the cytosol. Glucosamine-6-phosphate deaminase, no gene assigned.
- hexadecanoyl-acp + Malonyl-acyl-carrierprotein- → CO2 + ACP + 3-Oxooctodecanoyl-ACP in the cytosol. 3-Oxooctodecanoyl-ACP:malonyl-[acyl-carrier-protein] C-acyltransferase (decarboxylating) (EC 2.3.1.0), encoded by AU14_RS01195.
- NADPH + H+ + 3-Oxooctodecanoyl-ACP ⇌ NADP + 3-Hydroxyoctodecanoyl-ACP in the cytosol. 3-Hydroxyoctodecanoyl-ACP:NADP+ oxidoreductase (EC 1.1.1.0), encoded by AU14_RS15630 and AU14_RS17370 and AU14_RS12450 and AU14_RS05175 and AU14_RS15615 and AU14_RS14825 and AU14_RS12545.
- 24 UDP-N-acetylglucosamine + Isopentadecanoyllipoteichoic acid (n=24), linked, unsubstituted ⇌ 24 UDP + Isopentadecanoyllipoteichoic acid (n=24), linked, N-acetyl-D-glucosamine in the cytosol. isopentadecanoyl-lipoteichoic acid synthesis (n=24), linked, N-acetylglucosamine substituted (EC 2.7.8.-), encoded by AU14_RS12260.
- H2O + 5-Hydroxyisourate → CO2 + H+ + (R)-Allantoin in the cytosol. rxn04132, no gene assigned.
- 24 UDP-N-acetylglucosamine + Isoheptadecanoyllipoteichoic acid (n=24), linked, unsubstituted ⇌ 24 UDP + Isoheptadecanoyllipoteichoic acid (n=24), linked, N-acetyl-D-glucosamine in the cytosol. isoheptadecanoyl-lipoteichoic acid synthesis (n=24), linked, N-acetylglucosamine substituted (EC 2.7.8.-), encoded by AU14_RS12260.
- ATP + CoA + fa1 → PPi + AMP + fa1coa in the cytosol. FACOAL140(ISO) (EC 6.2.1.3), encoded by AU14_RS06240 and AU14_RS15610 and AU14_RS10175 and AU14_RS15645 and AU14_RS15775.
- H+ + Glycerol-3-phosphate + Palmitoyl-CoA → CoA + 1-hexadecanoyl-sn-glycerol 3-phosphate in the cytosol. glycerol-3-phosphate: acyl-coa acyltransferase (16:0) (EC 2.3.1.15), encoded by AU14_RS14150.
- Palmitoyl-CoA + 1-hexadecanoyl-sn-glycerol 3-phosphate → CoA + 1,2-dihexadecanoyl-sn-glycerol 3-phosphate in the cytosol. palmitoyl-1-acylglycerol-3-phosphate O-acyltransferase (EC 2.3.1.51), encoded by AU14_RS09060 and AU14_RS03845 and AU14_RS07705 and AU14_RS07425 and AU14_RS01070.
- 4a-Hydroxytetrahydrobiopterin ⇌ H2O + Dihydrobiopterin in the cytosol. 4a-hydroxytetrahydrobiopterin hydro-lyase (EC 4.2.1.96), encoded by AU14_RS18195.
- ATP + CoA + fa11 → PPi + AMP + fa11coa in the cytosol. FACOAL170(ISO) (EC 6.2.1.3), encoded by AU14_RS06240 and AU14_RS15610 and AU14_RS10175 and AU14_RS15645 and AU14_RS15775.
- 24 UDP-N-acetylglucosamine + Stearoyllipoteichoic acid (n=24), linked, unsubstituted ⇌ 24 UDP + Stearoyllipoteichoic acid (n=24), linked, N-acetyl-D-glucosamine in the cytosol. stearoyl-lipoteichoic acid synthesis (n=24), linked, N-acetylglucosamine substituted (EC 2.7.8.-), encoded by AU14_RS12260.
- ATP + CoA + fa3 → PPi + AMP + fa3coa in the cytosol. FACOAL150(ISO) (EC 6.2.1.3), encoded by AU14_RS06240 and AU14_RS15610 and AU14_RS10175 and AU14_RS15645 and AU14_RS15775.
- NAD + Dihydrolipoamide ⇌ NADH + H+ + Lipoamide in the cytosol. Dihydrolipoamide:NAD+ oxidoreductase (EC 1.8.1.4), encoded by AU14_RS08275.
- 24 UDP-N-acetylglucosamine + Isohexadecanoyllipoteichoic acid (n=24), linked, unsubstituted ⇌ 24 UDP + Isohexadecanoyllipoteichoic acid (n=24), linked, N-acetyl-D-glucosamine in the cytosol. isohexadecanoyl-lipoteichoic acid synthesis (n=24), linked, N-acetylglucosamine substituted (EC 2.7.8.-), encoded by AU14_RS12260.
- NADH + H+ + (2E)-Dodecenoyl-CoA → NAD + Lauroyl-CoA in the cytosol. acyl-CoA dehydrogenase (dodecanoyl-CoA), encoded by AU14_RS08715 and AU14_RS14815 and AU14_RS18000 and AU14_RS10050.
- H2O + 5-Hydroxyisourate → CO2 + H+ + Allantoin in the cytosol. rxn04133, no gene assigned.
- H2O + Acetamide → NH3 + Acetate in the cytosol. Acetamide amidohydrolase (EC 3.5.1.4), encoded by AU14_RS00510.
- Malonyl-acyl-carrierprotein- + 8-methyl-nonanoyl-ACP → CO2 + ACP + 10-methyl-3-oxo-undecanoyl-ACP in the cytosol. 8-methyl-nonanoyl-ACP:malonyl-[acyl-carrier-protein] C-acyltransferase (decarboxylating) (EC 2.3.1.0), encoded by AU14_RS01195.
- NADPH + H+ + 10-methyl-3-oxo-undecanoyl-ACP ⇌ NADP + 10-methyl-3-hydroxy-undecanoyl-ACP in the cytosol. 10-methyl-3-oxo-undecanoyl-ACP:NADP+ oxidoreductase (EC 1.1.1.0), encoded by AU14_RS15630 and AU14_RS17370 and AU14_RS12450 and AU14_RS05175 and AU14_RS15615 and AU14_RS14825 and AU14_RS12545.
- 24 UDP-N-acetylglucosamine + Myristoyllipoteichoic acid (n=24), linked, unsubstituted ⇌ 24 UDP + Myristoyllipoteichoic acid (n=24), linked, N-acetyl-D-glucosamine in the cytosol. myristoyl-lipoteichoic acid synthesis (n=24), linked, N-acetylglucosamine substituted (EC 2.7.8.-), encoded by AU14_RS12260.
- 24 UDP-N-acetylglucosamine + Isotetradecanoyllipoteichoic acid (n=24), linked, unsubstituted ⇌ 24 UDP + Isotetradecanoyllipoteichoic acid (n=24), linked, N-acetyl-D-glucosamine in the cytosol. isotetradecanoyl-lipoteichoic acid synthesis (n=24), linked, N-acetylglucosamine substituted (EC 2.7.8.-), encoded by AU14_RS12260.
- Malonyl-acyl-carrierprotein- + 10-methyl-undecanoyl-ACP → CO2 + ACP + 12-methyl-3-oxo-tridecanoyl-ACP in the cytosol. 10-methyl-undecanoyl-ACP:malonyl-[acyl-carrier-protein] C-acyltransferase (decarboxylating) (EC 2.3.1.0), encoded by AU14_RS01195.
- NADPH + H+ + 12-methyl-3-oxo-tridecanoyl-ACP ⇌ NADP + 12-methyl-3-hydroxy-tridecanoyl-ACP in the cytosol. 12-methyl-3-oxo-tridecanoyl-ACP:NADP+ oxidoreductase (EC 1.1.1.0), encoded by AU14_RS15630 and AU14_RS17370 and AU14_RS12450 and AU14_RS05175 and AU14_RS15615 and AU14_RS14825 and AU14_RS12545.
- NAD + 4-Hydroxy-benzylalcohol → NADH + H+ + p-Hydroxybenzaldehyde in the cytosol. 4-hydroxy-benzyl-alcohol dehydrogenase, no gene assigned.
- 2-Oxoglutarate + H+ + Isochorismate → CO2 + Pyruvate + SHCHC in the cytosol. menaquinone biosynthesis protein-related (EC 2.5.1.64, 4.1.1.71, 4.1.3.-), no gene assigned.
- TPP + ALCTT ⇌ Pyruvate + 2-Hydroxyethyl-ThPP in the cytosol. 2-Acetolactate pyruvate-lyase (carboxylating) (EC 2.2.1.6), encoded by AU14_RS10095 and AU14_RS13745 and AU14_RS13740.
- 2-Oxobutyrate + 2-Hydroxyethyl-ThPP ⇌ TPP + 2-Aceto-2-hydroxybutanoate in the cytosol. (S)-2-Aceto-2-hydroxybutanoate pyruvate-lyase (carboxylating) (EC 2.2.1.6), encoded by AU14_RS10095 and AU14_RS13745 and AU14_RS13740.
- 2 H2O + NADP + H+ + 2 Citrulline + 2 NO → NADPH + 3 O2 + 2 L-Arginine in the cytosol. L-Arginine,NADPH:oxygen oxidoreductase (nitric-oxide-forming) (EC 1.14.13.39), no gene assigned.
- O2 + 2-Octaprenyl-6-methoxyphenol → H2O + 2-Octaprenyl-6-methoxy-1,4-benzoquinone in the cytosol. 2-octaprenyl-6-methoxyphenol hydroxylase, no gene assigned.
- NH3 + H2O2 + Glycolaldehyde → H2O + O2 + Aminoethanol in the cytosol. Ethanolamine:oxygen oxidoreductase (deaminating) (EC 1.4.3.8), no gene assigned.
- H+ + 5-Methylthioadenosine + L-Homoserine → H2O + S-Adenosyl-L-methionine in the cytosol. S-Adenosyl-L-methionine hydrolase (EC 3.3.1.2), no gene assigned.
- Isopentenyldiphosphate + all-trans-Heptaprenyl diphosphate → PPi + H+ + Farnesylfarnesylgeraniol in the cytosol. rxn12008 (EC 2.5.1.-), no gene assigned.
- O2 + 2 2-Octaprenylphenol → 2 2-Octaprenyl-6-hydroxyphenol in the cytosol. 2-octaprenylphenol hydroxylase, no gene assigned.
- H2O + trdox + Peptide-L-methionine ⇌ trdrd + Peptide-L-methionine (R)-S-oxide in the cytosol. peptide-methionine:thioredoxin-disulfide S-oxidoreductase (EC 1.8.4.12), encoded by AU14_RS03840.
- H2O2 + trdrd → 2 H2O + trdox in the cytosol. hydrogen peroxide reductase (thioredoxin) (EC 1.11.1.-), encoded by AU14_RS16630 and AU14_RS11020 and AU14_RS02095 and AU14_RS04965.